Protein lipoylation via exogenous pathway in Bacillus swezeyi

Class: Protein modification. Proteins placed by automatic annotation (unreviewed entries).

Sub-pathway: protein N(6)-(lipoyl)lysine from lipoate
Step 1 of 2: lipoate--protein ligase (EC 6.3.1.20). Genes: BW143_09045 (A0A1R1RW87)
  L-lysyl-[lipoyl-carrier protein] + (R)-lipoate + ATP = N(6)-[(R)-lipoyl]-L-lysyl-[lipoyl-carrier protein] + AMP + diphosphate + H(+) [RHEA:49288]
